# Protein homeostasis > ubiquitin-proteasome system > N-degron pathways > Arg/N-degron pathway > Arg/N-recognin activities

Organism: Manihot esculenta
Source: MapMan bin assignment (MapMan store resource 540)

Protein homeostasis > ubiquitin-proteasome system > N-degron pathways > Arg/N-degron pathway > Arg/N-recognin activities > type-I-residues E3 ubiquitin ligase (PRT6) (1):
- manes.09g091600

Protein homeostasis > ubiquitin-proteasome system > N-degron pathways > Arg/N-degron pathway > Arg/N-recognin activities > type-II-residues E3 ubiquitin ligase (PRT1) (1):
manes.s078700

Identifier: 19.2.1.2.2
Parent bin: Protein homeostasis > ubiquitin-proteasome system > N-degron pathways > Arg/N-degron pathway
Child terms with annotated genes: Protein homeostasis > ubiquitin-proteasome system > N-degron pathways > Arg/N-degron pathway > Arg/N-recognin activities > type-I-residues E3 ubiquitin ligase (PRT6) (1); Protein homeostasis > ubiquitin-proteasome system > N-degron pathways > Arg/N-degron pathway > Arg/N-recognin activities > type-II-residues E3 ubiquitin ligase (PRT1) (1)
